1-deoxy-D-xylulose 5-phosphate biosynthesis in Nitrosomonas marina

Class: Metabolic intermediate biosynthesis. Proteins placed by automatic annotation (unreviewed entries).

Sub-pathway: 1-deoxy-D-xylulose 5-phosphate from D-glyceraldehyde 3-phosphate and pyruvate
Step 1 of 1: 1-deoxy-D-xylulose-5-phosphate synthase (EC 2.2.1.7). Genes: dxs (SAMN05216326_10821, A0A1I0APV6)
  D-glyceraldehyde 3-phosphate + pyruvate + H(+) = 1-deoxy-D-xylulose 5-phosphate + CO2 [RHEA:12605]
